Pathway: Glutathione metabolism - Mesomycoplasma conjunctivae
KEGG pathway mco00480
Organism: Mesomycoplasma conjunctivae (Prokaryotes > Bacteria > Mycoplasmatota > Mesomycoplasma)
The steps and any description are KEGG's general ones. This genome's genes are matched to them by orthology.
Only part of this genome's gene assignments is listed here.
Class: Metabolism > Metabolism of other amino acids

Reactions
* Cys-Gly => Glycine + L-Cysteine. Cys-Gly + H2O <=> L-Cysteine + Glycine (R00899, EC 3.4.11.1). Catalysed by leucyl aminopeptidase: pepA (MCJ_000420).
* R-S-Cysteinylglycine => S-Substituted L-cysteine + Glycine. R-S-Cysteinylglycine + H2O <=> S-Substituted L-cysteine + Glycine (R04951, EC 3.4.11.1). Catalysed by leucyl aminopeptidase: pepA.
